Lysine metabolism in Methylophaga aminisulfidivorans MP
Subsystem of EMBL GEMs Methylophaga aminisulfidivorans MP, a genome-scale metabolic model of Methylophaga aminisulfidivorans MP. It holds 6 reactions and 6 genes.
The model file names no subsystems; reactions are grouped by the subsystem or pathway that their identifiers have in BiGG, VMH, KEGG or MetaCyc, so a group may be only a fragment of its pathway.

- L-Lysine + O2 → CO2 + H+ + H2O + 5-Aminopentanamide in the cytosol. Lysine oxygenase (EC 1.13.12.2), no gene assigned.
- H2O + 5-Aminopentanamide → 5-Aminopentanoate + Ammonia in the cytosol. APENTAMAH (EC 3.5.1.30), encoded by QQL60_RS06750 [WP_007144836_1].
- 2-Oxoglutarate + 5-Aminopentanoate ⇌ L-Glutamate + 5-Oxopentanoate in the cytosol. 5-aminopentanoate:2-oxoglutarate aminotransferase (EC 2.6.1.48), no gene assigned.
- H2O + NAD+ + 5-Oxopentanoate → 2 H+ + NADH + Glutarate in the cytosol. Glutarate-semialdehyde:NAD+ oxidoreductase (EC 1.2.1.20), encoded by WP_007144101.1 or WP_007144320.1 or WP_007145340.1 or WP_007146421.1.
- ATP + CoA + Glutarate → ADP + Phosphate + Glutaryl-CoA in the cytosol. Glutaryl-CoA synthetase (EC 6.2.1.6), encoded by WP_007145715.1.
- FAD + H+ + Glutaryl-CoA → Crotonoyl-CoA + CO2 + FADH2 in the cytosol. Glutaryl-CoA dehydrogenase (citosol) (EC 1.3.99.7), no gene assigned.

Genes: QQL60_RS06750, WP_007145715.1, WP_007144101.1, WP_007144320.1, WP_007145340.1, WP_007146421.1